Organism: Acinetobacter suaedae. Proteins placed by automatic annotation (unreviewed entries).

Member: tRNA (guanine(46)-N(7))-methyltransferase (EC 2.1.1.33). Genes: trmB (F2A31_09455, A0A5P1UVS7)
  guanosine(46) in tRNA + S-adenosyl-L-methionine = N(7)-methylguanosine(46) in tRNA + S-adenosyl-L-homocysteine [RHEA:42708]

Pathway: N(7)-methylguanine-tRNA biosynthesis (trna modification) in Acinetobacter suaedae.
